# Arginine biosynthesis - Pseudomonas canadensis
KEGG pathway pcaa00220
Organism: Pseudomonas canadensis (Prokaryotes > Bacteria > other Gammaproteobacteria > Pseudomonas)
Genes are placed on KEGG's reference pathway by orthology. The organism may not use every step.
Class: Metabolism > Amino acid metabolism

## Ornithine biosynthesis, glutamate => ornithine (module M00028, complete in this genome)
(1) L-Glutamate => N-Acetyl-L-glutamate. Acetyl-CoA + L-Glutamate <=> CoA + N-Acetyl-L-glutamate (R00259, EC 2.3.1.1). Catalysed by glutamate N-acetyltransferase / amino-acid N-acetyltransferase: argJ (V6L78_09790); amino-acid N-acetyltransferase: argA (V6L78_04710).
(2) N-Acetyl-L-glutamate => N-Acetyl-L-glutamate 5-phosphate. ATP + N-Acetyl-L-glutamate <=> ADP + N-Acetyl-L-glutamate 5-phosphate (R02649, EC 2.7.2.8). Catalysed by acetylglutamate kinase: argB (V6L78_04085).
(3) N-Acetyl-L-glutamate 5-phosphate => N-Acetyl-L-glutamate 5-semialdehyde. N-Acetyl-L-glutamate 5-semialdehyde + Orthophosphate + NADP+ <=> N-Acetyl-L-glutamate 5-phosphate + NADPH + H+ (R03443, EC 1.2.1.38). Catalysed by N-acetyl-gamma-glutamyl-phosphate reductase: argC (V6L78_06410), argC (V6L78_08030).
(4) N-Acetyl-L-glutamate 5-semialdehyde => N-Acetylornithine. N-Acetylornithine + 2-Oxoglutarate <=> N-Acetyl-L-glutamate 5-semialdehyde + L-Glutamate (R02283, EC 2.6.1.11). Catalysed by acetylornithine/N-succinyldiaminopimelate aminotransferase: V6L78_05990, V6L78_25970.
(5) N-Acetylornithine => L-Ornithine. N-Acetylornithine + H2O <=> Acetate + L-Ornithine (R00669, EC 3.5.1.16). Catalysed by acetylornithine deacetylase: argE (V6L78_04705), argE (V6L78_13565), argE (V6L78_16645). Alternatively: N-Acetylornithine + L-Glutamate <=> L-Ornithine + N-Acetyl-L-glutamate (R02282, EC 2.3.1.35). Catalysed by glutamate N-acetyltransferase / amino-acid N-acetyltransferase: argJ.

## Arginine biosynthesis, ornithine => arginine (module M00844, complete in this genome)
(1) Carbamoyl phosphate + L-Ornithine => L-Citrulline. Carbamoyl phosphate + L-Ornithine <=> Orthophosphate + L-Citrulline (R01398, EC 2.1.3.3). Catalysed by ornithine carbamoyltransferase: V6L78_10005, argF (V6L78_28890).
(2) L-Citrulline + L-Aspartate => N-(L-Arginino)succinate. ATP + L-Citrulline + L-Aspartate <=> AMP + Diphosphate + N-(L-Arginino)succinate (R01954, EC 6.3.4.5). Catalysed by argininosuccinate synthase: V6L78_28845.
(3) N-(L-Arginino)succinate => L-Arginine + Fumarate. N-(L-Arginino)succinate <=> Fumarate + L-Arginine (R01086, EC 4.3.2.1). Catalysed by argininosuccinate lyase: argH (V6L78_04345), argH (V6L78_10630).

## Ornithine-ammonia cycle (module M00978, partly present)
(1) Ammonia => L-Glutamine. ATP + L-Glutamate + Ammonia <=> ADP + Orthophosphate + L-Glutamine (R00253, EC 6.3.1.2). Catalysed by glutamine synthetase: glnA (V6L78_01635), V6L78_04765, V6L78_04775, V6L78_21760, V6L78_23185, V6L78_26470.
(2) L-Glutamine => Carbamoyl phosphate. 2 ATP + L-Glutamine + HCO3- + H2O <=> 2 ADP + Orthophosphate + L-Glutamate + Carbamoyl phosphate (R00575, EC 6.3.5.5). Catalysed by carbamoyl-phosphate synthase large subunit: carB (V6L78_08175); carbamoyl-phosphate synthase small subunit: carA (V6L78_08170).
(3) Carbamoyl phosphate => L-Citrulline. Reaction R01398 (V6L78_10005, argF), as in step 1 of module M00844.
(4) L-Citrulline => N-(L-Arginino)succinate. Reaction R01954 (V6L78_28845), as in step 2 of module M00844.
(5) N-(L-Arginino)succinate => L-Arginine. Reaction R01086 (argH), as in step 3 of module M00844.
(6) L-Arginine => CO2 + Ammonia. Reaction R13308. No gene is listed for this step.

## Further reactions
* N-Acetyl-L-citrulline => L-Citrulline. N-Acetyl-L-citrulline + H2O <=> Acetate + L-Citrulline (R09107, EC 3.5.1.16). Catalysed by acetylornithine deacetylase: argE.
* L-Glutamate <=> Ammonia. L-Glutamate + NAD+ + H2O <=> 2-Oxoglutarate + Ammonia + NADH + H+ (R00243, EC 1.4.1.2). Catalysed by glutamate dehydrogenase: V6L78_17350.
* Ammonia <=> Carbamoyl phosphate. ATP + Ammonia + HCO3- <=> ADP + Carbamoyl phosphate + H2O (R00150, EC 2.7.2.2). Catalysed by carbamate kinase: arcC (V6L78_10000).
* L-Glutamate <=> Ammonia. L-Glutamate + NADP+ + H2O <=> 2-Oxoglutarate + Ammonia + NADPH + H+ (R00248, EC 1.4.1.4). Catalysed by glutamate dehydrogenase (NADP+): gdhA (V6L78_07630).
* L-Arginine <=> L-Citrulline. L-Arginine + H2O <=> L-Citrulline + Ammonia (R00552, EC 3.5.3.6). Catalysed by arginine deiminase: arcA (V6L78_10010).
* L-Glutamine => Ammonia. L-Glutamine + H2O <=> L-Glutamate + Ammonia (R00256, EC 3.5.1.2, 3.5.1.38, 6.3.5.5). Catalysed by glutaminase: glsB (V6L78_16905); carbamoyl-phosphate synthase large subunit: carB; carbamoyl-phosphate synthase small subunit: carA; glutamin-(asparagin-)ase: V6L78_14115.
* Urea => Ammonia + HCO3-. Urea + 2 H2O <=> HCO3- + 2 Ammonia (R13420, EC 3.5.1.5). Catalysed by urease subunit alpha: ureC (V6L78_00495); urease subunit beta: V6L78_00490; urease subunit gamma: V6L78_00475.
* 2-Oxoglutarate => L-Glutamate. L-Alanine + 2-Oxoglutarate <=> Pyruvate + L-Glutamate (R00258, EC 2.6.1.2). Catalysed by alanine-synthesizing transaminase: V6L78_25440.
* 2-Oxoglutarate => L-Glutamate. L-Aspartate + 2-Oxoglutarate <=> Oxaloacetate + L-Glutamate (R00355, EC 2.6.1.1). Catalysed by aspartate aminotransferase: V6L78_20195, V6L78_23390; aspartate aminotransferase: V6L78_12255.

## Modules complete in this genome
* Ornithine biosynthesis, glutamate => ornithine (M00028)
* Arginine biosynthesis, ornithine => arginine (M00844)
